Isopentenyl diphosphate biosynthesis via DXP pathway in Terriglobus albidus

Class: Isoprenoid biosynthesis. Proteins placed by automatic annotation (unreviewed entries).

Sub-pathway: isopentenyl diphosphate from 1-deoxy-D-xylulose 5-phosphate
Step 1 of 6: 1-deoxy-D-xylulose-5-phosphate reductoisomerase (EC 1.1.1.267). Genes: dxr (FTW19_24865, A0A5B9ELF9)
  2-C-methyl-D-erythritol 4-phosphate + NADP(+) = 1-deoxy-D-xylulose 5-phosphate + NADPH + H(+) [RHEA:13717]
Step 2 of 6: 2-C-methyl-D-erythritol 4-phosphate cytidylyltransferase (EC 2.7.7.60). Genes: ispD (FTW19_24390, A0A5B9EKH9)
  2-C-methyl-D-erythritol 4-phosphate + CTP + H(+) = 4-CDP-2-C-methyl-D-erythritol + diphosphate [RHEA:13429]
Step 3 of 6: 4-(cytidine 5'-diphospho)-2-C-methyl-D-erythritol kinase (EC 2.7.1.148). Genes: ispE (FTW19_05345, A0A5B9E8N9)
  4-CDP-2-C-methyl-D-erythritol + ATP = 4-CDP-2-C-methyl-D-erythritol 2-phosphate + ADP + H(+) [RHEA:18437]
Step 4 of 6: 2-C-methyl-D-erythritol 2,4-cyclodiphosphate synthase (EC 4.6.1.12). Genes: ispF (FTW19_24395, A0A5B9EFK8)
  4-CDP-2-C-methyl-D-erythritol 2-phosphate = 2-C-methyl-D-erythritol 2,4-cyclic diphosphate + CMP [RHEA:23864]
Step 5 of 6: (E)-4-hydroxy-3-methylbut-2-enyl-diphosphate synthase (flavodoxin) (EC 1.17.7.3). Genes: ispG (FTW19_11515, A0A5B9E9V9)
  (2E)-4-hydroxy-3-methylbut-2-enyl diphosphate + oxidized [flavodoxin] + H2O + 2 H(+) = 2-C-methyl-D-erythritol 2,4-cyclic diphosphate + reduced [flavodoxin] [RHEA:43604]
Step 6 of 6: 4-hydroxy-3-methylbut-2-enyl diphosphate reductase (EC 1.17.7.4). Genes: ispH (FTW19_15290, A0A5B9EAP9)
  dimethylallyl diphosphate + 2 oxidized [2Fe-2S]-[ferredoxin] + H2O = (2E)-4-hydroxy-3-methylbut-2-enyl diphosphate + 2 reduced [2Fe-2S]-[ferredoxin] + 2 H(+) [RHEA:24825]
  isopentenyl diphosphate + 2 oxidized [2Fe-2S]-[ferredoxin] + H2O = (2E)-4-hydroxy-3-methylbut-2-enyl diphosphate + 2 reduced [2Fe-2S]-[ferredoxin] + 2 H(+) [RHEA:24488]
